Fatty acid metabolism in Zygosaccharomyces rouxii
Subsystem of ecModel_batch_curated (Yeast-Species-GEMs, ec_Zygosaccharomyces_rouxii_GEM), a genome-scale metabolic model of Zygosaccharomyces rouxii. It holds 125 reactions and 15 genes.

- 3-oxooctadecanoyl-CoA + CoA -> acetyl-CoA + palmitoyl-CoA in the peroxisome. acetyl-CoA C-acyltransferase (palmitoyl-CoA) (EC 2.3.1.16), encoded by C5DSG5_ZYGRC.
- oxygen + palmitoyl-CoA -> hexadec-2-enoyl-CoA + hydrogen peroxide in the peroxisome. acyl-CoA oxidase (hexadecanoyl-CoA) (EC 1.3.3.6), encoded by C5E4S2_ZYGRC.
- AMP + diphosphate + palmitoyl-CoA -> ATP + CoA + palmitate in the peroxisome. fatty-acid--CoA ligase (hexadecanoate) (reversible) (EC 6.2.1.3), encoded by C5DWJ0_ZYGRC.
- ATP + CoA + palmitate -> AMP + diphosphate + palmitoyl-CoA in the peroxisome. fatty-acid--CoA ligase (hexadecanoate) (EC 6.2.1.3), encoded by C5DWJ0_ZYGRC.
- 3-oxohexacosanoyl-CoA + CoA -> acetyl-CoA + tetracosanoyl-CoA in the peroxisome. acetyl-CoA C-acyltransferase (tetracosanoyl-CoA) (EC 2.3.1.16), encoded by C5DSG5_ZYGRC.
- oxygen + tetracosanoyl-CoA -> hydrogen peroxide + trans-tetracos-2-enoyl-CoA in the peroxisome. acyl-CoA oxidase (tetracosanoyl-CoA) (EC 1.3.3.6), encoded by C5E4S2_ZYGRC.
- 3-oxopalmitoyl-CoA + CoA -> acetyl-CoA + myristoyl-CoA in the peroxisome. acetyl-CoA C-acyltransferase (myristoyl-CoA) (EC 2.3.1.16), encoded by C5DSG5_ZYGRC.
- myristoyl-CoA + oxygen -> hydrogen peroxide + trans-tetradec-2-enoyl-CoA in the peroxisome. acyl-CoA oxidase (tetradecanoyl-CoA) (EC 1.3.3.6), encoded by C5E4S2_ZYGRC.
- AMP + diphosphate + myristoyl-CoA -> ATP + CoA + myristate in the peroxisome. fatty-acid--CoA ligase (tetradecanoate) (reversible) (EC 6.2.1.3), encoded by C5DWJ0_ZYGRC.
- ATP + CoA + myristate -> AMP + diphosphate + myristoyl-CoA in the peroxisome. fatty-acid--CoA ligase (tetradecanoate) (EC 6.2.1.3), encoded by C5DWJ0_ZYGRC.
- 3-oxotetradecanoyl-CoA + CoA -> acetyl-CoA + lauroyl-CoA in the peroxisome. acetyl-CoA C-acyltransferase (lauroyl-CoA) (EC 2.3.1.16), encoded by C5DSG5_ZYGRC.
- lauroyl-CoA + oxygen -> hydrogen peroxide + trans-dodec-2-enoyl-CoA in the peroxisome. acyl-CoA oxidase (dodecanoyl-CoA) (EC 1.3.3.6), encoded by C5E4S2_ZYGRC.
- AMP + diphosphate + lauroyl-CoA -> ATP + CoA + laurate in the peroxisome. fatty-acid--CoA ligase (dodecanoate) (reversible) (EC 6.2.1.3), encoded by C5DWJ0_ZYGRC.
- ATP + CoA + laurate -> AMP + diphosphate + lauroyl-CoA in the peroxisome. fatty-acid--CoA ligase (dodecanoate) (EC 6.2.1.3), encoded by C5DWJ0_ZYGRC.
- 3-oxodecanoyl-CoA + CoA -> acetyl-CoA + octanoyl-CoA in the peroxisome. acetyl-CoA C-acyltransferase (octanoyl-CoA) (EC 2.3.1.16), encoded by C5DSG5_ZYGRC.
- octanoyl-CoA + oxygen -> hydrogen peroxide + trans-oct-2-enoyl-CoA in the peroxisome. acyl-CoA oxidase (octanoyl-CoA) (EC 1.3.3.6), encoded by C5E4S2_ZYGRC.
- AMP + diphosphate + octanoyl-CoA -> ATP + CoA + octanoate in the peroxisome. fatty-acid--CoA ligase (octanoate) (reversible) (EC 6.2.1.3), encoded by C5DWJ0_ZYGRC.
- ATP + CoA + octanoate -> AMP + diphosphate + octanoyl-CoA in the peroxisome. fatty-acid--CoA ligase (octanoate) (EC 6.2.1.3), encoded by C5DWJ0_ZYGRC.
- 3-oxolauroyl-CoA + CoA -> acetyl-CoA + decanoyl-CoA in the peroxisome. acetyl-CoA C-acyltransferase (decanoyl-CoA) (EC 2.3.1.16), encoded by C5DSG5_ZYGRC.
- decanoyl-CoA + oxygen -> hydrogen peroxide + trans-dec-2-enoyl-CoA in the peroxisome. acyl-CoA oxidase (decanoyl-CoA) (EC 1.3.3.6), encoded by C5E4S2_ZYGRC.
- AMP + decanoyl-CoA + diphosphate -> ATP + CoA + decanoate in the peroxisome. fatty-acid--CoA ligase (decanoate) (reversible) (EC 6.2.1.3), encoded by C5DWJ0_ZYGRC.
- ATP + CoA + decanoate -> AMP + decanoyl-CoA + diphosphate in the peroxisome. fatty-acid--CoA ligase (decanoate) (EC 6.2.1.3), encoded by C5DWJ0_ZYGRC.
- hexacosanoyl-CoA + oxygen -> hydrogen peroxide + trans-hexacos-2-enoyl-CoA in the peroxisome. acyl-CoA oxidase (hexacosanoyl-CoA) (EC 1.3.3.6), encoded by C5E4S2_ZYGRC.
- H+ + NADPH + acetoacetyl-ACP -> NADP(+) + 3-hydroxybutanoyl-ACP in the mitochondrion. 3-oxoacyl-ACP reductase (3-hydroxybutanoyl-ACP) (EC 1.1.1.100), encoded by C5E4J9_ZYGRC.
- H+ + NADPH + 3-oxo-hexanoyl-ACP -> NADP(+) + 3-hydroxyhexanoyl-ACP in the mitochondrion. 3-oxoacyl-ACP reductase (3-hydroxyhexanoyl-ACP) (EC 1.1.1.100), encoded by C5E4J9_ZYGRC.
- H+ + NADPH + 3-oxo-octanoyl-ACP -> NADP(+) + 3-hydroxyoctanoyl-ACP in the mitochondrion. 3-oxoacyl-ACP reductase (3-hydroxyoctanoyl-ACP) (EC 1.1.1.100), encoded by C5E4J9_ZYGRC.
- H+ + NADPH + trans-but-2-enoyl-ACP -> NADP(+) + butanoyl-ACP in the mitochondrion. enoyl-ACP reductase (butanoyl-ACP) (EC 1.3.1.104), encoded by C5DPJ7_ZYGRC.
- H+ + NADPH + trans-hex-2-enoyl-ACP -> NADP(+) + hexanoyl-ACP in the mitochondrion. enoyl-ACP reductase (hexanoyl-ACP) (EC 1.3.1.104), encoded by C5DPJ7_ZYGRC.
- H+ + NADPH + trans-oct-2-enoyl-ACP -> NADP(+) + octanoyl-ACP in the mitochondrion. enoyl-ACP reductase (octanoyl-ACP) (EC 1.3.1.104), encoded by C5DPJ7_ZYGRC.
- CoA + acetoacetyl-CoA -> 2 acetyl-CoA in the peroxisome. acetyl-CoA C-acyltransferase (acetyl-CoA) (EC 2.3.1.16), encoded by C5DSG5_ZYGRC.
- CoA + 3-oxohexanoyl-CoA -> acetyl-CoA + butanoyl-CoA in the peroxisome. acetyl-CoA C-acyltransferase (butanoyl-CoA) (EC 2.3.1.16), encoded by C5DSG5_ZYGRC.
- oxygen + butanoyl-CoA -> hydrogen peroxide + but-2-enoyl-CoA in the peroxisome. acyl-CoA oxidase (butanoyl-CoA) (EC 1.3.3.6), encoded by C5E4S2_ZYGRC.
- CoA + 3-oxooctanoyl-CoA -> acetyl-CoA + hexanoyl-CoA in the peroxisome. acetyl-CoA C-acyltransferase (hexanoyl-CoA) (EC 2.3.1.16), encoded by C5DSG5_ZYGRC.
- oxygen + hexanoyl-CoA -> hydrogen peroxide + trans-hex-2-enoyl-CoA in the peroxisome. acyl-CoA oxidase (hexanoyl-CoA) (EC 1.3.3.6), encoded by C5E4S2_ZYGRC.
- CoA + 3-oxoicosanoyl-CoA -> acetyl-CoA + stearoyl-CoA in the peroxisome. acetyl-CoA C-acyltransferase (stearoyl-CoA) (EC 2.3.1.16), encoded by C5DSG5_ZYGRC.
- oxygen + stearoyl-CoA -> hydrogen peroxide + trans-octadec-2-enoyl-CoA in the peroxisome. acyl-CoA oxidase (octadecanoyl-CoA) (EC 1.3.3.6), encoded by C5E4S2_ZYGRC.
- AMP + diphosphate + stearoyl-CoA -> ATP + CoA + stearate in the peroxisome. fatty-acid--CoA ligase (octadecanoate), peroxisome (reversible) (EC 6.2.1.3), encoded by C5DWJ0_ZYGRC.
- ATP + CoA + stearate -> AMP + diphosphate + stearoyl-CoA in the peroxisome. fatty-acid--CoA ligase (octadecanoate), peroxisome (EC 6.2.1.3), encoded by C5DWJ0_ZYGRC.
- CoA + 3-oxodocosanoyl-CoA -> acetyl-CoA + icosanoyl-CoA in the peroxisome. acetyl-CoA C-acyltransferase (icosanoyl-CoA) (EC 2.3.1.16), encoded by C5DSG5_ZYGRC.
- oxygen + icosanoyl-CoA -> hydrogen peroxide + trans-icos-2-enoyl-CoA in the peroxisome. acyl-CoA oxidase (icosanoyl-CoA) (EC 1.3.3.6), encoded by C5E4S2_ZYGRC.
- CoA + 3-oxotetracosanoyl-CoA -> acetyl-CoA + docosanoyl-CoA in the peroxisome. acetyl-CoA C-acyltransferase (docosanoyl-CoA) (EC 2.3.1.16), encoded by C5DSG5_ZYGRC.
- oxygen + docosanoyl-CoA -> hydrogen peroxide + trans-docos-2-enoyl-CoA in the peroxisome. acyl-CoA oxidase (docosanoyl-CoA) (EC 1.3.3.6), encoded by C5E4S2_ZYGRC.
- CoA + 3-oxo-cis-hexadec-9-enoyl-CoA -> acetyl-CoA + cis-tetradec-7-enoyl-CoA in the peroxisome. acetyl-CoA C-acyltransferase (cis-tetradec-7-enoyl-CoA) (EC 2.3.1.16), encoded by C5DSG5_ZYGRC.
- oxygen + cis-tetradec-7-enoyl-CoA -> hydrogen peroxide + trans-2,cis-7-tetradecadienoyl-CoA in the peroxisome. acyl-CoA oxidase (cis-tetradec-7-enoyl-CoA) (EC 1.3.3.6), encoded by C5E4S2_ZYGRC.
- CoA + 3-oxo-cis-tetradec-7-enoyl-CoA -> acetyl-CoA + cis-dodec-5-enoyl-CoA in the peroxisome. acetyl-CoA C-acyltransferase (cis-dodec-5-enoyl-CoA) (EC 2.3.1.16), encoded by C5DSG5_ZYGRC.
- oxygen + cis-dodec-5-enoyl-CoA -> hydrogen peroxide + trans-2,cis-5-dodecadienoyl-CoA in the peroxisome. acyl-CoA oxidase (cis-dodec-5-enoyl-CoA) (EC 1.3.3.6), encoded by C5E4S2_ZYGRC.
- CoA + 3-oxo-cis-dodec-5-enoyl-CoA -> acetyl-CoA + cis-dec-3-enoyl-CoA in the peroxisome. acetyl-CoA C-acyltransferase (cis-dec-3-enoyl-CoA) (EC 2.3.1.16), encoded by C5DSG5_ZYGRC.
- CoA + 3-oxo-cis-octadec-9-enoyl-CoA -> acetyl-CoA + cis-hexadec-7-enoyl-CoA in the peroxisome. acetyl-CoA C-acyltransferase (cis-hexadec-7-enoyl-CoA) (EC 2.3.1.16), encoded by C5DSG5_ZYGRC.
- oxygen + cis-hexadec-7-enoyl-CoA -> hydrogen peroxide + trans-2,cis-7-hexadecadienoyl-CoA in the peroxisome. acyl-CoA oxidase (cis-hexadec-7-enoyl-CoA) (EC 1.3.3.6), encoded by C5E4S2_ZYGRC.
- CoA + 3-oxo-cis-hexadec-7-enoyl-CoA -> acetyl-CoA + cis-tetradec-5-enoyl-CoA in the peroxisome. acetyl-CoA C-acyltransferase (cis-tetradec-5-enoyl-CoA) (EC 2.3.1.16), encoded by C5DSG5_ZYGRC.
- oxygen + cis-tetradec-5-enoyl-CoA -> hydrogen peroxide + trans-2,cis-5-tetradecadienoyl-CoA in the peroxisome. acyl-CoA oxidase (cis-tetradec-5-enoyl-CoA) (EC 1.3.3.6), encoded by C5E4S2_ZYGRC.
- CoA + 3-oxo-cis-tetradec-5-enoyl-CoA -> acetyl-CoA + cis-dodec-3-enoyl-CoA in the peroxisome. acetyl-CoA C-acyltransferase (cis-dodec-3-enoyl-CoA) (EC 2.3.1.16), encoded by C5DSG5_ZYGRC.
- 2 acetyl-CoA -> acetoacetyl-CoA + CoA in the cytoplasm. acetyl-CoA C-acetyltransferase (EC 2.3.1.9), encoded by C5DPE5_ZYGRC.
- acetoacetyl-CoA + CoA -> 2 acetyl-CoA in the cytoplasm. acetyl-CoA C-acetyltransferase (reversible) (EC 2.3.1.9), encoded by C5DPE5_ZYGRC.
- acetyl-CoA + ATP + bicarbonate -> ADP + H+ + malonyl-CoA + phosphate in the cytoplasm. acetyl-CoA carboxylase, reaction (EC 6.3.4.14), encoded by C5DXL1_ZYGRC and C5DVR9_ZYGRC.
- acetyl-CoA + 21 H+ + 7 malonyl-CoA + 14 NADPH + 1.9444e-05 prot_C5DS17 + 1.9444e-05 prot_C5E4P6 -> 7 CO2 + 7 CoA + 7 H2O + 14 NADP(+) + palmitoyl-CoA in the cytoplasm. fatty-acyl-CoA synthase (n-C16:0CoA) (No1), encoded by C5DS17_ZYGRC and C5E4P6_ZYGRC.
- acetyl-CoA + 24 H+ + 8 malonyl-CoA + 16 NADPH + 2.2222e-05 prot_C5DS17 + 2.2222e-05 prot_C5E4P6 -> 8 CO2 + 8 CoA + 8 H2O + 16 NADP(+) + stearoyl-CoA in the cytoplasm. fatty-acyl-CoA synthase (n-C18:0CoA) (No1), encoded by C5DS17_ZYGRC and C5E4P6_ZYGRC.
- 2 acetyl-CoA -> acetoacetyl-CoA + CoA in the mitochondrion. acetyl-CoA C-acetyltransferase (EC 2.3.1.9), encoded by C5DPE5_ZYGRC.
- acetoacetyl-CoA + CoA -> 2 acetyl-CoA in the mitochondrion. acetyl-CoA C-acetyltransferase (reversible) (EC 2.3.1.9), encoded by C5DPE5_ZYGRC.
- acetyl-CoA + ATP + bicarbonate -> ADP + H+ + malonyl-CoA + phosphate in the mitochondrion. acetyl-Coa carboxylase (EC 6.3.4.14, 6.4.1.2), encoded by C5DVR9_ZYGRC.
- H+ + NADPH + trans-tetradec-2-enoyl-CoA -> myristoyl-CoA + NADP(+) in the endoplasmic reticulum membrane. trans-2-enoyl-CoA reductase (n-C14:0CoA) (EC 1.3.1.93), encoded by C5DPP5_ZYGRC.
- myristoyl-CoA + AMP + diphosphate -> CoA + ATP + myristate in the endoplasmic reticulum membrane. fatty-acid--CoA ligase (tetradecanoate), ER membrane (reversible) (EC 6.2.1.3), encoded by C5DYF9_ZYGRC.
- CoA + ATP + myristate -> myristoyl-CoA + AMP + diphosphate in the endoplasmic reticulum membrane. fatty-acid--CoA ligase (tetradecanoate), ER membrane (EC 6.2.1.3), encoded by C5DYF9_ZYGRC.
- H+ + NADPH + trans-hexadec-2-enoyl-CoA -> palmitoyl-CoA + NADP(+) in the endoplasmic reticulum membrane. trans-2-enoyl-CoA reductase (n-C16:0CoA) (EC 1.3.1.93), encoded by C5DPP5_ZYGRC.
- palmitoyl-CoA + AMP + diphosphate -> CoA + ATP + palmitate in the endoplasmic reticulum membrane. fatty-acid--CoA ligase (hexadecanoate), ER membrane (reversible) (EC 6.2.1.3), encoded by C5DYF9_ZYGRC.
- CoA + ATP + palmitate -> palmitoyl-CoA + AMP + diphosphate in the endoplasmic reticulum membrane. fatty-acid--CoA ligase (hexadecanoate), ER membrane (EC 6.2.1.3), encoded by C5DYF9_ZYGRC.
- H+ [endoplasmic reticulum membrane] + palmitoyl-CoA [endoplasmic reticulum membrane] + oxygen [endoplasmic reticulum membrane] + NADH [endoplasmic reticulum membrane] + 0.00055556 prot_C5DT32 [cytoplasm] -> 2 H2O [endoplasmic reticulum membrane] + palmitoleoyl-CoA(4-) [endoplasmic reticulum membrane] + NAD [endoplasmic reticulum membrane]. palmitoyl-CoA desaturase (n-C16:0CoA -> n-C16:1CoA), ER membrane (No1), encoded by C5DT32_ZYGRC.
- palmitoleoyl-CoA(4-) + AMP + diphosphate -> CoA + ATP + palmitoleate in the endoplasmic reticulum membrane. fatty-acid--CoA ligase (hexadecenoate), ER membrane (reversible) (EC 6.2.1.3), encoded by C5DYF9_ZYGRC.
- CoA + ATP + palmitoleate -> palmitoleoyl-CoA(4-) + AMP + diphosphate in the endoplasmic reticulum membrane. fatty-acid--CoA ligase (hexadecenoate), ER membrane (EC 6.2.1.3), encoded by C5DYF9_ZYGRC.
- H+ + NADPH + trans-octadec-2-enoyl-CoA -> stearoyl-CoA + NADP(+) in the endoplasmic reticulum membrane. trans-2-enoyl-CoA reductase (n-C18:0CoA) (EC 1.3.1.93), encoded by C5DPP5_ZYGRC.
- stearoyl-CoA + AMP + diphosphate -> CoA + ATP + stearate in the endoplasmic reticulum membrane. fatty-acid--CoA ligase (octadecanoate), ER membrane (reversible) (EC 6.2.1.3), encoded by C5DYF9_ZYGRC.
- CoA + ATP + stearate -> stearoyl-CoA + AMP + diphosphate in the endoplasmic reticulum membrane. fatty-acid--CoA ligase (octadecanoate), ER membrane (EC 6.2.1.3), encoded by C5DYF9_ZYGRC.
- malonyl-CoA [endoplasmic reticulum membrane] + H+ [endoplasmic reticulum membrane] + stearoyl-CoA [endoplasmic reticulum membrane] + 3.8052e-05 prot_C5DRC9 [cytoplasm] -> CO2 [endoplasmic reticulum membrane] + CoA [endoplasmic reticulum membrane] + 3-oxoicosanoyl-CoA [endoplasmic reticulum membrane]. elongase II or III (3-oxoicosanoyl-CoA) (No1), encoded by C5DRC9_ZYGRC.
- H+ [endoplasmic reticulum membrane] + stearoyl-CoA [endoplasmic reticulum membrane] + oxygen [endoplasmic reticulum membrane] + NADH [endoplasmic reticulum membrane] + 0.00079365 prot_C5DT32 [cytoplasm] -> 2 H2O [endoplasmic reticulum membrane] + NAD [endoplasmic reticulum membrane] + oleoyl-CoA [endoplasmic reticulum membrane]. stearoyl-CoA desaturase (n-C18:0CoA -> n-C18:1CoA), ER membrane (No1), encoded by C5DT32_ZYGRC.
- oleoyl-CoA + AMP + diphosphate -> CoA + ATP + oleate in the endoplasmic reticulum membrane. fatty-acid--CoA ligase (octadecenoate), ER membrane (reversible) (EC 6.2.1.3), encoded by C5DYF9_ZYGRC.
- CoA + ATP + oleate -> oleoyl-CoA + AMP + diphosphate in the endoplasmic reticulum membrane. fatty-acid--CoA ligase (octadecenoate), ER membrane (EC 6.2.1.3), encoded by C5DYF9_ZYGRC.
- H+ + NADPH + trans-icos-2-enoyl-CoA -> icosanoyl-CoA + NADP(+) in the endoplasmic reticulum membrane. trans-2-enoyl-CoA reductase (n-C20:0CoA) (EC 1.3.1.93), encoded by C5DPP5_ZYGRC.
- malonyl-CoA [endoplasmic reticulum membrane] + H+ [endoplasmic reticulum membrane] + icosanoyl-CoA [endoplasmic reticulum membrane] + 3.8052e-05 prot_C5DRC9 [cytoplasm] -> CO2 [endoplasmic reticulum membrane] + CoA [endoplasmic reticulum membrane] + 3-oxodocosanoyl-CoA [endoplasmic reticulum membrane]. elongase II or III (3-oxodocosanoyl-CoA) (No1), encoded by C5DRC9_ZYGRC.
- H+ + NADPH + trans-docos-2-enoyl-CoA -> docosanoyl-CoA + NADP(+) in the endoplasmic reticulum membrane. trans-2-enoyl-CoA reductase (n-C22:0CoA) (EC 1.3.1.93), encoded by C5DPP5_ZYGRC.
- malonyl-CoA [endoplasmic reticulum membrane] + H+ [endoplasmic reticulum membrane] + docosanoyl-CoA [endoplasmic reticulum membrane] + 3.8052e-05 prot_C5DRC9 [cytoplasm] -> CO2 [endoplasmic reticulum membrane] + CoA [endoplasmic reticulum membrane] + 3-oxotetracosanoyl-CoA [endoplasmic reticulum membrane]. elongase II or III (3-oxotetracosanoyl-CoA) (No1), encoded by C5DRC9_ZYGRC.
- H+ + NADPH + trans-tetracos-2-enoyl-CoA -> tetracosanoyl-CoA + NADP(+) in the endoplasmic reticulum membrane. trans-2-enoyl-CoA reductase (n-C24:0CoA) (EC 1.3.1.93), encoded by C5DPP5_ZYGRC.
- malonyl-CoA [endoplasmic reticulum membrane] + H+ [endoplasmic reticulum membrane] + tetracosanoyl-CoA [endoplasmic reticulum membrane] + 3.8052e-05 prot_C5DRC9 [cytoplasm] -> CO2 [endoplasmic reticulum membrane] + CoA [endoplasmic reticulum membrane] + 3-oxohexacosanoyl-CoA [endoplasmic reticulum membrane]. elongase III (3-oxohexacosanoyl-CoA) (No1), encoded by C5DRC9_ZYGRC.
- H+ + NADPH + trans-hexacos-2-enoyl-CoA -> NADP(+) + hexacosanoyl-CoA in the endoplasmic reticulum membrane. trans-2-enoyl-CoA reductase (n-C26:0CoA) (EC 1.3.1.93), encoded by C5DPP5_ZYGRC.
- CoA + ATP + laurate -> lauroyl-CoA + AMP + diphosphate in the endoplasmic reticulum membrane. fatty-acid--CoA ligase (dodecanoate), ER membrane (EC 6.2.1.3), encoded by C5DYF9_ZYGRC.
- lauroyl-CoA + AMP + diphosphate -> CoA + ATP + laurate in the endoplasmic reticulum membrane. fatty-acid--CoA ligase (dodecanoate), ER membrane (reversible) (EC 6.2.1.3), encoded by C5DYF9_ZYGRC.
- CoA + ATP + laurate -> diphosphate + AMP + lauroyl-CoA in the lipid particle. fatty-acid--CoA ligase (dodecanoate), lipid particle (EC 6.2.1.3), encoded by C5DYF9_ZYGRC.
- diphosphate + AMP + lauroyl-CoA -> CoA + ATP + laurate in the lipid particle. fatty-acid--CoA ligase (dodecanoate), lipid particle (reversible) (EC 6.2.1.3), encoded by C5DYF9_ZYGRC.
- CoA + ATP + myristate -> diphosphate + AMP + myristoyl-CoA in the lipid particle. fatty-acid--CoA ligase (tetradecanoate), lipid particle (EC 6.2.1.3), encoded by C5DYF9_ZYGRC.
- diphosphate + AMP + myristoyl-CoA -> CoA + ATP + myristate in the lipid particle. fatty-acid--CoA ligase (tetradecanoate), lipid particle (reversible) (EC 6.2.1.3), encoded by C5DYF9_ZYGRC.
- CoA + ATP + palmitate -> diphosphate + AMP + palmitoyl-CoA in the lipid particle. fatty-acid--CoA ligase (hexadecanoate), lipid particle (EC 6.2.1.3), encoded by C5DYF9_ZYGRC.
- diphosphate + AMP + palmitoyl-CoA -> CoA + ATP + palmitate in the lipid particle. fatty-acid--CoA ligase (hexadecanoate), lipid particle (reversible) (EC 6.2.1.3), encoded by C5DYF9_ZYGRC.
- CoA + ATP + palmitoleate -> diphosphate + AMP + palmitoleoyl-CoA(4-) in the lipid particle. fatty-acid--CoA ligase (hexadecenoate), lipid particle (EC 6.2.1.3), encoded by C5DYF9_ZYGRC.
- diphosphate + AMP + palmitoleoyl-CoA(4-) -> CoA + ATP + palmitoleate in the lipid particle. fatty-acid--CoA ligase (hexadecenoate), lipid particle (reversible) (EC 6.2.1.3), encoded by C5DYF9_ZYGRC.
- CoA + ATP + stearate -> diphosphate + AMP + stearoyl-CoA in the lipid particle. fatty-acid--CoA ligase (octadecanoate), lipid particle (EC 6.2.1.3), encoded by C5DYF9_ZYGRC.
- diphosphate + AMP + stearoyl-CoA -> CoA + ATP + stearate in the lipid particle. fatty-acid--CoA ligase (octadecanoate), lipid particle (reversible) (EC 6.2.1.3), encoded by C5DYF9_ZYGRC.
- CoA + ATP + oleate -> diphosphate + AMP + oleoyl-CoA in the lipid particle. fatty-acid--CoA ligase (octadecenoate), lipid particle (EC 6.2.1.3), encoded by C5DYF9_ZYGRC.
- diphosphate + AMP + oleoyl-CoA -> CoA + ATP + oleate in the lipid particle. fatty-acid--CoA ligase (octadecenoate), lipid particle (reversible) (EC 6.2.1.3), encoded by C5DYF9_ZYGRC.
- ATP + CoA + palmitoleate -> AMP + diphosphate + palmitoleoyl-CoA(4-) in the peroxisome. fatty-acid--CoA ligase (hexadecenoate), peroxisome (EC 6.2.1.3), encoded by C5DWJ0_ZYGRC.
- oxygen + palmitoleoyl-CoA(4-) -> hydrogen peroxide + trans-2,cis-9-hexadecadienoyl-CoA in the peroxisome. acyl-CoA oxidase (palmitoleoyl-CoA) (EC 1.3.3.6), encoded by C5E4S2_ZYGRC.
- AMP + diphosphate + palmitoleoyl-CoA(4-) -> ATP + CoA + palmitoleate in the peroxisome. fatty-acid--CoA ligase (hexadecenoate), peroxisome (reversible) (EC 6.2.1.3), encoded by C5DWJ0_ZYGRC.
- ATP + CoA + oleate -> AMP + diphosphate + oleoyl-CoA in the peroxisome. fatty-acid--CoA ligase (octadecenoate), peroxisome (EC 6.2.1.3), encoded by C5DWJ0_ZYGRC.
- oleoyl-CoA + oxygen -> hydrogen peroxide + trans-2,cis-9-octadecadienoyl-CoA in the peroxisome. acyl-CoA oxidase (oleoyl-CoA) (EC 1.3.3.6), encoded by C5E4S2_ZYGRC.
- AMP + diphosphate + oleoyl-CoA -> ATP + CoA + oleate in the peroxisome. fatty-acid--CoA ligase (octadecenoate), peroxisome (reversible) (EC 6.2.1.3), encoded by C5DWJ0_ZYGRC.
- ATP + CoA + arachidate -> AMP + diphosphate + icosanoyl-CoA in the cell envelope. fatty-acid--CoA ligase (arachidate), cell envelope (EC 6.2.1.3), encoded by C5DYF9_ZYGRC.
- AMP + diphosphate + icosanoyl-CoA -> ATP + CoA + arachidate in the cell envelope. fatty-acid--CoA ligase (arachidate), cell envelope (reversible) (EC 6.2.1.3), encoded by C5DYF9_ZYGRC.
- ATP + CoA + behenate -> AMP + diphosphate + docosanoyl-CoA in the cell envelope. fatty-acid--CoA ligase (behenate), cell envelope (EC 6.2.1.3), encoded by C5DYF9_ZYGRC.
- AMP + diphosphate + docosanoyl-CoA -> ATP + CoA + behenate in the cell envelope. fatty-acid--CoA ligase (behenate), cell envelope (reversible) (EC 6.2.1.3), encoded by C5DYF9_ZYGRC.
- ATP + CoA + lignoceric acid -> AMP + diphosphate + tetracosanoyl-CoA in the cell envelope. fatty-acid--CoA ligase (lignoceric acid), cell envelope (EC 6.2.1.3), encoded by C5DYF9_ZYGRC.
- AMP + diphosphate + tetracosanoyl-CoA -> ATP + CoA + lignoceric acid in the cell envelope. fatty-acid--CoA ligase (lignoceric acid), cell envelope (reversible) (EC 6.2.1.3), encoded by C5DYF9_ZYGRC.
- ATP + CoA + cerotic acid -> AMP + diphosphate + hexacosanoyl-CoA in the cell envelope. fatty-acid--CoA ligase (cerotic acid), cell envelope (EC 6.2.1.3), encoded by C5DYF9_ZYGRC.
- AMP + diphosphate + hexacosanoyl-CoA -> ATP + CoA + cerotic acid in the cell envelope. fatty-acid--CoA ligase (cerotic acid), cell envelope (reversible) (EC 6.2.1.3), encoded by C5DYF9_ZYGRC.
- (S)-3-hydroxytetradecanoyl-CoA [endoplasmic reticulum membrane] + 1.382e-10 prot_C5E0T0 [cytoplasm] -> H2O [endoplasmic reticulum membrane] + trans-tetradec-2-enoyl-CoA [endoplasmic reticulum membrane]. B-hydroxyacyl-CoA dehydratase (trans-tetradec-2-enoyl-CoA) (No1), encoded by C5E0T0_ZYGRC.
- H2O [endoplasmic reticulum membrane] + trans-tetradec-2-enoyl-CoA [endoplasmic reticulum membrane] + 1.382e-10 prot_C5E0T0 [cytoplasm] -> (S)-3-hydroxytetradecanoyl-CoA [endoplasmic reticulum membrane]. B-hydroxyacyl-CoA dehydratase (trans-tetradec-2-enoyl-CoA) (reversible) (No1), encoded by C5E0T0_ZYGRC.
- (S)-3-hydroxypalmitoyl-CoA [endoplasmic reticulum membrane] + 1.382e-10 prot_C5E0T0 [cytoplasm] -> H2O [endoplasmic reticulum membrane] + trans-hexadec-2-enoyl-CoA [endoplasmic reticulum membrane]. B-hydroxyacyl-CoA dehydratase (trans-hexadec-2-enoyl-CoA) (No1), encoded by C5E0T0_ZYGRC.
- H2O [endoplasmic reticulum membrane] + trans-hexadec-2-enoyl-CoA [endoplasmic reticulum membrane] + 1.382e-10 prot_C5E0T0 [cytoplasm] -> (S)-3-hydroxypalmitoyl-CoA [endoplasmic reticulum membrane]. B-hydroxyacyl-CoA dehydratase (trans-hexadec-2-enoyl-CoA) (reversible) (No1), encoded by C5E0T0_ZYGRC.
- 3-hydroxyoctadecanoyl-CoA [endoplasmic reticulum membrane] + 1.382e-10 prot_C5E0T0 [cytoplasm] -> H2O [endoplasmic reticulum membrane] + trans-octadec-2-enoyl-CoA [endoplasmic reticulum membrane]. B-hydroxyacyl-CoA dehydratase (trans-octadec-2-enoyl-CoA) (No1), encoded by C5E0T0_ZYGRC.
- H2O [endoplasmic reticulum membrane] + trans-octadec-2-enoyl-CoA [endoplasmic reticulum membrane] + 1.382e-10 prot_C5E0T0 [cytoplasm] -> 3-hydroxyoctadecanoyl-CoA [endoplasmic reticulum membrane]. B-hydroxyacyl-CoA dehydratase (trans-octadec-2-enoyl-CoA) (reversible) (No1), encoded by C5E0T0_ZYGRC.
- 3-hydroxyicosanoyl-CoA [endoplasmic reticulum membrane] + 1.382e-10 prot_C5E0T0 [cytoplasm] -> H2O [endoplasmic reticulum membrane] + trans-icos-2-enoyl-CoA [endoplasmic reticulum membrane]. B-hydroxyacyl-CoA dehydratase (trans-icos-2-enoyl-CoA) (No1), encoded by C5E0T0_ZYGRC.
- H2O [endoplasmic reticulum membrane] + trans-icos-2-enoyl-CoA [endoplasmic reticulum membrane] + 1.382e-10 prot_C5E0T0 [cytoplasm] -> 3-hydroxyicosanoyl-CoA [endoplasmic reticulum membrane]. B-hydroxyacyl-CoA dehydratase (trans-icos-2-enoyl-CoA) (reversible) (No1), encoded by C5E0T0_ZYGRC.
- 3-hydroxydocosanoyl-CoA [endoplasmic reticulum membrane] + 1.382e-10 prot_C5E0T0 [cytoplasm] -> H2O [endoplasmic reticulum membrane] + trans-docos-2-enoyl-CoA [endoplasmic reticulum membrane]. B-hydroxyacyl-CoA dehydratase (trans-docos-2-enoyl-CoA) (No1), encoded by C5E0T0_ZYGRC.
- H2O [endoplasmic reticulum membrane] + trans-docos-2-enoyl-CoA [endoplasmic reticulum membrane] + 1.382e-10 prot_C5E0T0 [cytoplasm] -> 3-hydroxydocosanoyl-CoA [endoplasmic reticulum membrane]. B-hydroxyacyl-CoA dehydratase (trans-docos-2-enoyl-CoA) (reversible) (No1), encoded by C5E0T0_ZYGRC.
- 3-hydroxytetracosanoyl-CoA [endoplasmic reticulum membrane] + 1.382e-10 prot_C5E0T0 [cytoplasm] -> H2O [endoplasmic reticulum membrane] + trans-tetracos-2-enoyl-CoA [endoplasmic reticulum membrane]. B-hydroxyacyl-CoA dehydratase (trans-tetracos-2-enoyl-CoA) (No1), encoded by C5E0T0_ZYGRC.
- H2O [endoplasmic reticulum membrane] + trans-tetracos-2-enoyl-CoA [endoplasmic reticulum membrane] + 1.382e-10 prot_C5E0T0 [cytoplasm] -> 3-hydroxytetracosanoyl-CoA [endoplasmic reticulum membrane]. B-hydroxyacyl-CoA dehydratase (trans-tetracos-2-enoyl-CoA) (reversible) (No1), encoded by C5E0T0_ZYGRC.
- (S)-3-hydroxyhexacosanoyl-CoA [endoplasmic reticulum membrane] + 1.382e-10 prot_C5E0T0 [cytoplasm] -> H2O [endoplasmic reticulum membrane] + trans-hexacos-2-enoyl-CoA [endoplasmic reticulum membrane]. B-hydroxyacyl-CoA dehydratase (trans-hexacos-2-enoyl-CoA) (No1), encoded by C5E0T0_ZYGRC.
- H2O [endoplasmic reticulum membrane] + trans-hexacos-2-enoyl-CoA [endoplasmic reticulum membrane] + 1.382e-10 prot_C5E0T0 [cytoplasm] -> (S)-3-hydroxyhexacosanoyl-CoA [endoplasmic reticulum membrane]. B-hydroxyacyl-CoA dehydratase (trans-hexacos-2-enoyl-CoA) (reversible) (No1), encoded by C5E0T0_ZYGRC.

Genes: C5DSG5_ZYGRC, C5DPE5_ZYGRC, C5DVR9_ZYGRC, C5DXL1_ZYGRC, C5E4S2_ZYGRC, C5DWJ0_ZYGRC, C5E4J9_ZYGRC, C5DPJ7_ZYGRC, C5DPP5_ZYGRC, C5DYF9_ZYGRC, C5DS17_ZYGRC, C5E4P6_ZYGRC, C5DRC9_ZYGRC, C5E0T0_ZYGRC, C5DT32_ZYGRC